A KEGG organism pathway
Organism: Corynebacterium canis (Prokaryotes > Bacteria > Actinomycetota > Corynebacterium)
Genes are placed on KEGG's reference pathway by orthology. The organism may not use every step.

## Reactions
- L-Tyrosine <=> 3-(4-Hydroxyphenyl)pyruvate. L-Tyrosine + 2-Oxoglutarate <=> 3-(4-Hydroxyphenyl)pyruvate + L-Glutamate (R00734, EC 2.6.1.9). Catalysed by histidinol-phosphate aminotransferase: cobD (CCANI_10045), hisC (CCANI_09345), pat (CCANI_00435).
- Prephenate => 3-(4-Hydroxyphenyl)pyruvate. Prephenate + NAD+ <=> 3-(4-Hydroxyphenyl)pyruvate + CO2 + NADH + H+ (R01728, EC 1.3.1.12). Catalysed by prephenate dehydrogenase: CCANI_00460.

This pathway is Novobiocin biosynthesis - Corynebacterium canis.
KEGG pathway ccaw00401
Class: Metabolism > Biosynthesis of other secondary metabolites
